Cytoskeleton organisation > microfilament network > actin polymerisation > Arp2/3 actin polymerization initiation complex > component ArpC4
Cucumis sativus, MapMan bin assignment (MapMan store resource 536)

Identifier: 20.2.2.1.6
Parent bin: Cytoskeleton organisation > microfilament network > actin polymerisation > Arp2/3 actin polymerization initiation complex

Genes assigned to this bin (2):
- csav3_3g018320
- csav3_2g011130
